Urate degradation in Heterobasidion irregulare TC 32-1

Class: Purine metabolism. Proteins placed by automatic annotation (unreviewed entries).

Sub-pathway: (S)-allantoin from urate
Step 1 of 3: factor independent urate hydroxylase (EC 1.7.3.3). Genes: HETIRDRAFT_439423 (W4KBS6)
  urate + O2 + H2O = 5-hydroxyisourate + H2O2 [RHEA:21368]
